IMP biosynthesis via salvage pathway in Desulfosporosinus orientis DSM 765

Class: Purine metabolism. Proteins placed by automatic annotation (unreviewed entries).

Sub-pathway: IMP from hypoxanthine
Step 1 of 1: hypoxanthine phosphoribosyltransferase (EC 2.4.2.8). Genes: Desor_0699 (G7W7W2)
  IMP + diphosphate = hypoxanthine + 5-phospho-alpha-D-ribose 1-diphosphate [RHEA:17973]
  GMP + diphosphate = guanine + 5-phospho-alpha-D-ribose 1-diphosphate [RHEA:25424]
